secondary metabolism > phenylpropanoids > lignin biosynthesis
Eucalyptus grandis, MapMan bin assignment (MapMan 3, Phytozome 201)

Identifier: 16.2.1.1011
Parent bin: secondary metabolism > phenylpropanoids > lignin biosynthesis

Genes assigned to this bin (1):
- sinapinaldehyde
